# Citrate cycle (TCA cycle) - Rouxiella chamberiensis
KEGG pathway rcb00020
Organism: Rouxiella chamberiensis (Prokaryotes > Bacteria > Enterobacteria > Rouxiella)
Projected from a reference pathway through KEGG orthologs, so not all of it need apply to this organism.
Class: Metabolism > Carbohydrate metabolism

The citrate cycle (TCA cycle, Krebs cycle) is an important aerobic pathway for the final steps of the oxidation of carbohydrates and fatty acids. The cycle starts with acetyl-CoA, the activated form of acetate, derived from glycolysis and pyruvate oxidation for carbohydrates and from beta oxidation of fatty acids. The two-carbon acetyl group in acetyl-CoA is transferred to the four-carbon compound of oxaloacetate to form the six-carbon compound of citrate. In a series of reactions two carbons in citrate are oxidized to CO2 and the reaction pathway supplies NADH for use in the oxidative phosphorylation and other metabolic processes. The pathway also supplies important precursor metabolites including 2-oxoglutarate. At the end of the cycle the remaining four-carbon part is transformed back to oxaloacetate. According to the genome sequence data, many organisms seem to lack genes for the full cycle, but contain genes for specific segments.

Citrate cycle, first carbon oxidation, oxaloacetate => 2-oxoglutarate (module M00010, complete in this genome):
1. Oxaloacetate + Acetyl-CoA <=> Citrate. Citrate + CoA <=> Acetyl-CoA + H2O + Oxaloacetate (R00351, EC 2.3.3.1). Catalysed by citrate synthase: O1V66_12155.
2. Citrate <=> Isocitrate. Citrate <=> cis-Aconitate + H2O (R01325, EC 4.2.1.3). Catalysed by aconitate hydratase 2 / 2-methylisocitrate dehydratase: acnB (O1V66_14235). Then: Isocitrate <=> cis-Aconitate + H2O (R01900, EC 4.2.1.3). Catalysed by aconitate hydratase 2 / 2-methylisocitrate dehydratase: acnB. Alternatively: Citrate <=> Isocitrate (R01324, EC 4.2.1.3). Catalysed by aconitate hydratase 2 / 2-methylisocitrate dehydratase: acnB.
3. Isocitrate => 2-Oxoglutarate. Isocitrate + NADP+ <=> Oxalosuccinate + NADPH + H+ (R01899, EC 1.1.1.42). Catalysed by isocitrate dehydrogenase: icd (O1V66_10335). Then: Oxalosuccinate <=> 2-Oxoglutarate + CO2 (R00268, EC 1.1.1.42). Catalysed by isocitrate dehydrogenase: icd. Alternatively: Isocitrate + NADP+ <=> 2-Oxoglutarate + CO2 + NADPH + H+ (R00267, EC 1.1.1.42). Catalysed by isocitrate dehydrogenase: icd. Alternatively: Isocitrate + NAD+ <=> 2-Oxoglutarate + CO2 + NADH + H+ (R00709, EC 1.1.1.41). Catalysed by isocitrate dehydrogenase (NAD+): O1V66_08430.

Citrate cycle (TCA cycle, Krebs cycle) (module M00009, partly present):
1. Acetyl-CoA + Oxaloacetate <=> Citrate. Reaction R00351 (O1V66_12155), as in step 1 of module M00010.
2. Citrate <=> Isocitrate. Reaction R01325 (acnB), as in step 2 of module M00010. Then: Reaction R01900 (acnB), as in step 2 of module M00010. Alternatively: Reaction R01324 (acnB), as in step 2 of module M00010.
3. Isocitrate => 2-Oxoglutarate. Reaction R01899 (icd), as in step 3 of module M00010. Then: Reaction R00268 (icd), as in step 3 of module M00010. Alternatively: Reaction R00267 (icd), as in step 3 of module M00010. Alternatively: Reaction R00709 (O1V66_08430), as in step 3 of module M00010.
4. 2-Oxoglutarate + Enzyme N6-(lipoyl)lysine => [Dihydrolipoyllysine-residue succinyltransferase] S-succinyldihydrolipoyllysine. 2-Oxoglutarate + Thiamin diphosphate <=> 3-Carboxy-1-hydroxypropyl-ThPP + CO2 (R00621, EC 1.2.4.2). Catalysed by 2-oxoglutarate dehydrogenase E1 component: sucA (O1V66_12130). Then: 3-Carboxy-1-hydroxypropyl-ThPP + Enzyme N6-(lipoyl)lysine <=> [Dihydrolipoyllysine-residue succinyltransferase] S-succinyldihydrolipoyllysine + Thiamin diphosphate (R03316, EC 1.2.4.2). Catalysed by 2-oxoglutarate dehydrogenase E1 component: sucA. Alternatively: 2-Oxoglutarate + Enzyme N6-(lipoyl)lysine <=> [Dihydrolipoyllysine-residue succinyltransferase] S-succinyldihydrolipoyllysine + CO2 (R01700, EC 1.2.4.2). Catalysed by 2-oxoglutarate dehydrogenase E1 component: sucA.
5. [Dihydrolipoyllysine-residue succinyltransferase] S-succinyldihydrolipoyllysine <=> Succinyl-CoA + Enzyme N6-(dihydrolipoyl)lysine. Reaction R02570. No gene is listed for this step.
6. Enzyme N6-(dihydrolipoyl)lysine <=> Enzyme N6-(lipoyl)lysine. Enzyme N6-(dihydrolipoyl)lysine + NAD+ <=> Enzyme N6-(lipoyl)lysine + NADH + H+ (R07618, EC 1.8.1.4). Catalysed by dihydrolipoyl dehydrogenase: lpdA (O1V66_14250).
7. Succinyl-CoA <=> Succinate. ATP + Succinate + CoA <=> ADP + Orthophosphate + Succinyl-CoA (R00405, EC 6.2.1.5). Catalysed by succinyl-CoA synthetase alpha subunit: sucD (O1V66_12115); succinyl-CoA synthetase beta subunit: sucC (O1V66_12120).
8. Succinate <=> Fumarate. Quinone + Succinate <=> Hydroquinone + Fumarate (R02164, EC 1.3.5.1). Catalysed by succinate dehydrogenase flavoprotein subunit: sdhA (O1V66_12140); succinate dehydrogenase iron-sulfur subunit: O1V66_12135; succinate dehydrogenase cytochrome b subunit: sdhC (O1V66_12150); succinate dehydrogenase membrane anchor subunit: sdhD (O1V66_12145).
9. Fumarate <=> (S)-Malate. (S)-Malate <=> Fumarate + H2O (R01082, EC 4.2.1.2). Catalysed by fumarate hydratase, class II: fumC (O1V66_06755).
10. (S)-Malate => Oxaloacetate. (S)-Malate + NAD+ <=> Oxaloacetate + NADH + H+ (R00342, EC 1.1.1.37). Catalysed by malate dehydrogenase: mdh (O1V66_19525). Alternatively: (S)-Malate + Quinone <=> Oxaloacetate + Hydroquinone (R00361, EC 1.1.5.4). Catalysed by malate dehydrogenase (quinone): mqo (O1V66_02575).

Further reactions:
- [Dihydrolipoyllysine-residue acetyltransferase] S-acetyldihydrolipoyllysine <=> Acetyl-CoA + Enzyme N6-(dihydrolipoyl)lysine. Acetyl-CoA + Enzyme N6-(dihydrolipoyl)lysine <=> CoA + [Dihydrolipoyllysine-residue acetyltransferase] S-acetyldihydrolipoyllysine (R02569, EC 2.3.1.12). Catalysed by pyruvate dehydrogenase E2 component (dihydrolipoyllysine-residue acetyltransferase): aceF (O1V66_14255).
- Oxaloacetate => Phosphoenolpyruvate. ATP + Oxaloacetate <=> ADP + Phosphoenolpyruvate + CO2 (R00341, EC 4.1.1.49). Catalysed by phosphoenolpyruvate carboxykinase (ATP): pckA (O1V66_18630).

Modules complete in this genome:
- Citrate cycle, first carbon oxidation, oxaloacetate => 2-oxoglutarate (M00010)
